Urate degradation in Cucumis sativus

Class: Purine metabolism. Proteins placed by automatic annotation (unreviewed entries).

Sub-pathway: (S)-allantoin from urate
Step 1 of 3: factor independent urate hydroxylase (EC 1.7.3.3). Genes: Csa_5G613510 (A0A0A0KRD9)
  urate + O2 + H2O = 5-hydroxyisourate + H2O2 [RHEA:21368]
